Organism: Micropruina glycogenica. Proteins placed by automatic annotation (unreviewed entries).

Other members. Genes: MPLG2_3046 (A0A2N9JJY4)

Pathway: glycosylphosphatidylinositol-anchor biosynthesis (glycolipid biosynthesis) in Micropruina glycogenica.
